Biotin biosynthesis in Pseudothauera rhizosphaerae

Class: Cofactor biosynthesis. Proteins placed by automatic annotation (unreviewed entries).

Sub-pathway: 7,8-diaminononanoate from 8-amino-7-oxononanoate (SAM route)
Step 1 of 1: adenosylmethionine--8-amino-7-oxononanoate transaminase (EC 2.6.1.62). Genes: bioA (E6O51_05350, A0A4S4AVB1)
  (8S)-8-amino-7-oxononanoate + S-adenosyl-L-methionine = S-adenosyl-4-methylsulfanyl-2-oxobutanoate + (7R,8S)-7,8-diammoniononanoate [RHEA:16861]

Sub-pathway: biotin from 7,8-diaminononanoate
Step 1 of 2: dethiobiotin synthase (EC 6.3.3.3). Genes: bioD (E6O51_05330, A0A4S4AUA2)
  (7R,8S)-7,8-diammoniononanoate + CO2 + ATP = (4R,5S)-dethiobiotin + ADP + phosphate + 3 H(+) [RHEA:15805]
Step 2 of 2: biotin synthase (EC 2.8.1.6). Genes: bioB (E6O51_13015, A0A4S4AMD3)
  (4R,5S)-dethiobiotin + (sulfur carrier)-SH + 2 reduced [2Fe-2S]-[ferredoxin] + 2 S-adenosyl-L-methionine = (sulfur carrier)-H + biotin + 2 5'-deoxyadenosine + 2 L-methionine + 2 oxidized [2Fe-2S]-[ferredoxin] [RHEA:22060]

Not placed at a step:
Member: malonyl-[acyl-carrier protein] O-methyltransferase (EC 2.1.1.197). Genes: bioC (E6O51_13010, A0A4S4ANA9), bioC (E6O51_05335, A0A4S4AU64)
  malonyl-[ACP] + S-adenosyl-L-methionine = malonyl-[ACP] methyl ester + S-adenosyl-L-homocysteine [RHEA:17105]
Member: 8-amino-7-oxononanoate synthase (EC 2.3.1.47). Genes: bioF (E6O51_05345, A0A4S4AU65)
  6-carboxyhexanoyl-[ACP] + L-alanine + H(+) = (8S)-8-amino-7-oxononanoate + holo-[ACP] + CO2 [RHEA:42288]
